Cell wall biosynthesis in Proteus vulgaris ATCC 49132
Subsystem of AGORA2 Proteus vulgaris ATCC 49132, a genome-scale metabolic model of Proteus vulgaris ATCC 49132, version 2.01. It holds 32 reactions and 17 genes.
Reactions are grouped by the subsystem they have in other AGORA2 strains.

1. glucosamine-1-phosphate N-acetyltransferase (G1PACT), EC 2.3.1.157
   Acetyl-CoA + D-Glucosamine 1-phosphate -> N-Acetyl-D-glucosamine 1-phosphate + Coenzyme A + proton  (cytoplasm)
   Genes: Proteus_vulgaris_ATCC_49132__.RAST.CDS.751 and Proteus_vulgaris_ATCC_49132__.RAST.CDS.751

2. glutamine synthetase (uaaAgld) (GLNSP1), EC 6.3.1.2
   ATP + Ammonium + Undecaprenyl-diphospho-N-acetylmuramoyl-(N-acetylglucosamine)-L-alanyl-D-glutamyl-L-lysyl-D-alanyl-D-alanine -> ADP + proton + hydrogenphosphate + Undecaprenyl-diphospho-N-acetylmuramoyl-(N-acetylglucosamine)-L-alanyl-D-glutaminyl-L-lysyl-D-alanyl-D-alanine  (cytoplasm)
   Genes: Proteus_vulgaris_ATCC_49132__.RAST.CDS.933

3. Hexadecanoyl(palmitoyl)-glycerol-3-phosphate O-acyltransferase (HDG3PACT)
   Glycerol 3-phosphate + fa6coa,Iso-C16:0 CoA Isohexadecanoyl-CoA <-> 1-hexadecanoyl-sn-glycerol 3-phosphate + Coenzyme A  (cytoplasm)
   Genes: Proteus_vulgaris_ATCC_49132__.RAST.CDS.1390 or (Proteus_vulgaris_ATCC_49132__.RAST.CDS.1147 and Proteus_vulgaris_ATCC_49132__.RAST.CDS.3006)

4. phosphoglucosamine mutase (PGAMT), EC 5.4.2.10
   D-Glucosamine 1-phosphate <-> D-Glucosamine 6-phosphate  (cytoplasm)
   Genes: Proteus_vulgaris_ATCC_49132__.RAST.CDS.3481

5. Stearoyl-glycerol-3-phosphate O-acyltransferase (SGAT)
   Glycerol 3-phosphate + Stearoyl-CoA (n-C18:0CoA) -> 1-octadecanoyl-sn-glycerol 3-phosphate + Coenzyme A  (cytoplasm)
   Genes: Proteus_vulgaris_ATCC_49132__.RAST.CDS.1390 or (Proteus_vulgaris_ATCC_49132__.RAST.CDS.3006 and Proteus_vulgaris_ATCC_49132__.RAST.CDS.1147)

6. Tetradecanoyl-CoA(myristoyl)-glycerol-3-phosphate O-acyltransferase (TDG3PACT)
   Glycerol 3-phosphate + Tetradecanoyl-CoA (n-C14:0CoA) <-> 1-tetradecanoyl-sn-glycerol 3-phosphate + Coenzyme A  (cytoplasm)
   Genes: Proteus_vulgaris_ATCC_49132__.RAST.CDS.1390 or (Proteus_vulgaris_ATCC_49132__.RAST.CDS.1147 and Proteus_vulgaris_ATCC_49132__.RAST.CDS.3006)

7. dTDP-4-amino-4,6-dideoxy-D-glucose acetyltransferase (TDPADGAT), EC 2.3.1.210
   Acetyl-CoA + dTDP-4-amino-4,6-dideoxy-D-galactose -> Coenzyme A + dTDP-4-acetamido-4,6-dideoxy-D-galactose + proton  (cytoplasm)
   Genes: Proteus_vulgaris_ATCC_49132__.RAST.CDS.3575

8. DTDP-4-Dehydrorhamnose 3, 5-Epimerase (TDPDRE), EC 5.1.3.13
   dTDP-4-dehydro-6-deoxy-alpha-D-glucose(2-) -> dTDP-4-dehydro-6-deoxy-L-mannose(2-)  (cytoplasm)

9. myristoyl-lipoteichoic acid synthesis (n=24), linked, N-acetylglucosamine substituted (TECA5S140), EC 2.7.8.-
   Myristoyllipoteichoic acid (n=24), linked, unsubstituted + 24 UDP-N-acetyl-alpha-D-glucosamine(2-) <-> 24 proton + Myristoyllipoteichoic acid (n=24), linked, N-acetyl-D-glucosamine + 24 UDP  (cytoplasm)
   Genes: Proteus_vulgaris_ATCC_49132__.RAST.CDS.3581

10. palmitoyl-lipoteichoic acid synthesis (n=24), linked, N-acetylglucosamine substituted (TECA5S160), EC 2.7.8.-
   Palmitoyllipoteichoic acid (n=24), linked, unsubstituted + 24 UDP-N-acetyl-alpha-D-glucosamine(2-) <-> 24 proton + Palmitoyllipoteichoic acid (n=24), linked, N-acetyl-D-glucosamine + 24 UDP  (cytoplasm)
   Genes: Proteus_vulgaris_ATCC_49132__.RAST.CDS.3581

11. stearoyl-lipoteichoic acid synthesis (n=24), linked, N-acetylglucosamine substituted (TECA5S180), EC 2.7.8.-
   Stearoyllipoteichoic acid (n=24), linked, unsubstituted + 24 UDP-N-acetyl-alpha-D-glucosamine(2-) <-> 24 proton + Stearoyllipoteichoic acid (n=24), linked, N-acetyl-D-glucosamine + 24 UDP  (cytoplasm)
   Genes: Proteus_vulgaris_ATCC_49132__.RAST.CDS.3581

12. anteisopentadecanoyl-lipoteichoic acid synthesis (n=24), linked, N-acetylglucosamine substituted (TECA5SAI15), EC 2.7.8.-
   Anteisopentadecanoyllipoteichoic acid (n=24), linked, unsubstituted + 24 UDP-N-acetyl-alpha-D-glucosamine(2-) <-> Anteisopentadecanoyllipoteichoic acid (n=24), linked, N-acetyl-D-glucosamine + 24 proton + 24 UDP  (cytoplasm)
   Genes: Proteus_vulgaris_ATCC_49132__.RAST.CDS.3581

13. anteisoheptadecanoyl-lipoteichoic acid synthesis (n=24), linked, N-acetylglucosamine substituted (TECA5SAI17), EC 2.7.8.-
   Anteisoheptadecanoyllipoteichoic acid (n=24), linked, unsubstituted + 24 UDP-N-acetyl-alpha-D-glucosamine(2-) <-> Anteisoheptadecanoyllipoteichoic acid (n=24), linked, N-acetyl-D-glucosamine + 24 proton + 24 UDP  (cytoplasm)
   Genes: Proteus_vulgaris_ATCC_49132__.RAST.CDS.3581

14. isotetradecanoyl-lipoteichoic acid synthesis (n=24), linked, N-acetylglucosamine substituted (TECA5SI14), EC 2.7.8.-
   Isotetradecanoyllipoteichoic acid (n=24), linked, unsubstituted + 24 UDP-N-acetyl-alpha-D-glucosamine(2-) <-> 24 proton + Isotetradecanoyllipoteichoic acid (n=24), linked, N-acetyl-D-glucosamine + 24 UDP  (cytoplasm)
   Genes: Proteus_vulgaris_ATCC_49132__.RAST.CDS.3581

15. isopentadecanoyl-lipoteichoic acid synthesis (n=24), linked, N-acetylglucosamine substituted (TECA5SI15), EC 2.7.8.-
   Isopentadecanoyllipoteichoic acid (n=24), linked, unsubstituted + 24 UDP-N-acetyl-alpha-D-glucosamine(2-) <-> 24 proton + Isopentadecanoyllipoteichoic acid (n=24), linked, N-acetyl-D-glucosamine + 24 UDP  (cytoplasm)
   Genes: Proteus_vulgaris_ATCC_49132__.RAST.CDS.3581

16. isohexadecanoyl-lipoteichoic acid synthesis (n=24), linked, N-acetylglucosamine substituted (TECA5SI16), EC 2.7.8.-
   Isohexadecanoyllipoteichoic acid (n=24), linked, unsubstituted + 24 UDP-N-acetyl-alpha-D-glucosamine(2-) <-> 24 proton + Isohexadecanoyllipoteichoic acid (n=24), linked, N-acetyl-D-glucosamine + 24 UDP  (cytoplasm)
   Genes: Proteus_vulgaris_ATCC_49132__.RAST.CDS.3581

17. isoheptadecanoyl-lipoteichoic acid synthesis (n=24), linked, N-acetylglucosamine substituted (TECA5SI17), EC 2.7.8.-
   Isoheptadecanoyllipoteichoic acid (n=24), linked, unsubstituted + 24 UDP-N-acetyl-alpha-D-glucosamine(2-) <-> 24 proton + Isoheptadecanoyllipoteichoic acid (n=24), linked, N-acetyl-D-glucosamine + 24 UDP  (cytoplasm)
   Genes: Proteus_vulgaris_ATCC_49132__.RAST.CDS.3581

18. UDP-N-acetylenolpyruvoylglucosamine reductase (UAPGR), EC 1.1.1.158
   proton + Nicotinamide adenine dinucleotide phosphate - reduced + UDP-N-acetyl-3-O-(1-carboxyvinyl)-D-glucosamine -> Nicotinamide adenine dinucleotide phosphate + UDP-N-acetylmuramate  (cytoplasm)
   Genes: Proteus_vulgaris_ATCC_49132__.RAST.CDS.590

19. UDP-N-acetylmuramoyl-L-alanine synthetase (UAMAS), EC 6.3.2.8
   L-alanine + ATP + UDP-N-acetylmuramate -> ADP + proton + hydrogenphosphate + UDP-N-acetylmuramoyl-L-alanine  (cytoplasm)
   Genes: Proteus_vulgaris_ATCC_49132__.RAST.CDS.1655

20. UDP-N-acetylmuramoyl-L-alanyl-D-glutamate synthetase (UAMAGS), EC 6.3.2.9
   ATP + D-Glutamate + UDP-N-acetylmuramoyl-L-alanine -> ADP + proton + hydrogenphosphate + UDP-N-acetylmuramoyl-L-alanyl-D-glutamate  (cytoplasm)
   Genes: Proteus_vulgaris_ATCC_49132__.RAST.CDS.1658

21. UDP-N-acetylmuramoyl-L-alanyl-D-glutamyl-meso-2,6-diaminopimelate synthetase (UAAGDS), EC 6.3.2.13
   meso-2,6-Diaminoheptanedioate + ATP + UDP-N-acetylmuramoyl-L-alanyl-D-glutamate -> ADP + proton + hydrogenphosphate + UDP-N-acetylmuramoyl-L-alanyl-D-gamma-glutamyl-meso-2,6-diaminopimelate  (cytoplasm)
   Genes: Proteus_vulgaris_ATCC_49132__.RAST.CDS.1661

22. UDP-N-acetylmuramoyl-L-alanyl-D-glutamyl-meso-2,6-diaminopimeloyl-D-alanyl-D-alanine synthetase (UGMDDS), EC 6.3.2.15
   D-Alanyl-D-alanine + ATP + UDP-N-acetylmuramoyl-L-alanyl-D-gamma-glutamyl-meso-2,6-diaminopimelate -> ADP + proton + hydrogenphosphate + UDP-N-acetylmuramoyl-L-alanyl-D-glutamyl-meso-2,6-diaminopimeloyl-D-alanyl-D-alanine  (cytoplasm)

23. phospho-N-acetylmuramoyl-pentapeptide-transferase (meso-2,6-diaminopimelate) (PAPPT3), EC 2.7.8.13
   Undecaprenyl phosphate + UDP-N-acetylmuramoyl-L-alanyl-D-glutamyl-meso-2,6-diaminopimeloyl-D-alanyl-D-alanine -> Undecaprenyl-diphospho-N-acetylmuramoyl-L-alanyl-D-glutamyl-meso-2,6-diaminopimeloyl-D-alanyl-D-alanine + UMP  (cytoplasm)
   Genes: Proteus_vulgaris_ATCC_49132__.RAST.CDS.1659

24. UDP-N-acetylglucosamine-N-acetylmuramyl-(pentapeptide)pyrophosphoryl-undecaprenol N-acetylglucosamine transferase (UAGPT3), EC 2.4.1.227
   UDP-N-acetyl-alpha-D-glucosamine(2-) + Undecaprenyl-diphospho-N-acetylmuramoyl-L-alanyl-D-glutamyl-meso-2,6-diaminopimeloyl-D-alanyl-D-alanine -> proton + Undecaprenyl-diphospho-N-acetylmuramoyl-(N-acetylglucosamine)-L-ala-D-glu-meso-2,6-diaminopimeloyl-D-ala-D-ala + UDP  (cytoplasm)
   Genes: Proteus_vulgaris_ATCC_49132__.RAST.CDS.1656

25. glutamine synthetase (uaagmda) (GLNSP3), EC 6.3.1.2
   ATP + Ammonium + Undecaprenyl-diphospho-N-acetylmuramoyl-(N-acetylglucosamine)-L-ala-D-glu-meso-2,6-diaminopimeloyl-D-ala-D-ala -> ADP + proton + hydrogenphosphate + Undecaprenyl-diphospho-N-acetylmuramoyl-(N-acetylglucosamine)-L-alanyl-D-glutaminyl-meso-2,6-diaminopimeloyl-D-alanyl-D-alanine  (cytoplasm)
   Genes: Proteus_vulgaris_ATCC_49132__.RAST.CDS.933

26. Peptidoglycan subunit synthesis (PEPGLY)
   Peptidoglycan polymer (n-1 subunits) + proton + Undecaprenyl-diphospho-N-acetylmuramoyl-(N-acetylglucosamine)-L-ala-D-glu-meso-2,6-diaminopimeloyl-D-ala-D-ala -> Peptidoglycan polymer (n subunits) + Carbon dioxide + Undecaprenyl diphosphate  (cytoplasm)
   Genes: Proteus_vulgaris_ATCC_49132__.RAST.CDS.154 or Proteus_vulgaris_ATCC_49132__.RAST.CDS.793

27. undecaprenyl-diphosphatase (UDCPDP), EC 3.6.1.27
   Water + Undecaprenyl diphosphate -> proton + hydrogenphosphate + Undecaprenyl phosphate  (cytoplasm)

28. UDP-N-acetylglucosamine:undecaprenylphosphate N-acetylglucosamine -1-phosphate transferase (ACGAMT), EC 2.7.8.33
   UDP-N-acetyl-alpha-D-glucosamine(2-) + Undecaprenyl phosphate -> UMP + Undecaprenyl diphospho N-acetyl-glucosamine  (cytoplasm)
   Genes: Proteus_vulgaris_ATCC_49132__.RAST.CDS.3581

29. phospho-N-acetylmuramoyl-pentapeptide-transferase (gamma-glutamate) (PAPPT2), EC 2.7.8.13
   UDP-N-acetylmuramoyl-L-alanyl-gamma-D-glutamyl-L-lysyl-D-alanyl-D-alanine + Undecaprenyl phosphate -> Undecaprenyl-diphospho-N-acetylmuramoyl-L-alanyl-gamma-D-glutamyl-L-lysyl-D-alanyl-D-alanine + UMP  (cytoplasm)
   Genes: Proteus_vulgaris_ATCC_49132__.RAST.CDS.1659

30. UDP-N-acetylglucosamine-N-acetylmuramyl-(pentapeptide)pyrophosphoryl-undecaprenol N-acetylglucosamine transferase (UAGPT2), EC 2.4.1.227
   Undecaprenyl-diphospho-N-acetylmuramoyl-L-alanyl-gamma-D-glutamyl-L-lysyl-D-alanyl-D-alanine + UDP-N-acetyl-alpha-D-glucosamine(2-) -> proton + Undecaprenyl-diphospho-N-acetylmuramoyl-(N-acetylglucosamine)-L-alanyl-gamma-D-glutamyl-L-lysyl-D-alanyl-D-alanine + UDP  (cytoplasm)
   Genes: Proteus_vulgaris_ATCC_49132__.RAST.CDS.1656

31. glutamine synthetase (uaaGgla) (GLNSP2), EC 6.3.1.2
   ATP + Ammonium + Undecaprenyl-diphospho-N-acetylmuramoyl-(N-acetylglucosamine)-L-alanyl-gamma-D-glutamyl-L-lysyl-D-alanyl-D-alanine -> ADP + proton + hydrogenphosphate + Undecaprenyl-diphospho-N-acetylmuramoyl-(N-acetylglucosamine)-L-alanyl-D-isoglutaminyl-L-lysyl-D-alanyl-D-alanine  (cytoplasm)
   Genes: Proteus_vulgaris_ATCC_49132__.RAST.CDS.933

32. Undecaprenyl diphosphate synthase (UDCPDPS), EC 2.5.1.31
   Farnesyl diphosphate + 8 Isopentenyl diphosphate -> 8 Diphosphate + Undecaprenyl diphosphate  (cytoplasm)
   Genes: Proteus_vulgaris_ATCC_49132__.RAST.CDS.1067